Organism: Porphyra umbilicalis. Proteins placed by automatic annotation (unreviewed entries).

Member: tRNA (guanine(46)-N(7))-methyltransferase (EC 2.1.1.33). Genes: BU14_0256s0030 (A0A1X6P2S6)
  guanosine(46) in tRNA + S-adenosyl-L-methionine = N(7)-methylguanosine(46) in tRNA + S-adenosyl-L-homocysteine [RHEA:42708]

Pathway: N(7)-methylguanine-tRNA biosynthesis (trna modification) in Porphyra umbilicalis.
